ATP5MGL: predicted functional interactions
Reactome functional interaction network. Organism: Homo sapiens.

ATP5MGL has a predicted functional interaction (classifier score) with ATP5F1A (0.93), ATP5F1B (0.89), ATP5F1D (0.93), ATP5F1E (0.89), ATP5F1EP2 (0.89), ATP5PB (0.93), ATP5PD (0.89), ATP5PO (0.89).